Organism: Nostocoides japonicum T1-X7. Proteins placed by automatic annotation (unreviewed entries).

Sub-pathway: L-kynurenine from L-tryptophan
Step 1 of 2: tryptophan 2,3-dioxygenase (EC 1.13.11.11). Genes: kynA (BN12_410048, A0A077LZK2)
  L-tryptophan + O2 = N-formyl-L-kynurenine [RHEA:24536]

Pathway: L-tryptophan degradation via kynurenine pathway (amino-acid degradation) in Nostocoides japonicum T1-X7.
